Mureine biosynthesis in Cylindrospermum stagnale PCC 7417

Genome GCF_000317535.1 (Cyanobacteriota); 11 of 11 orthologous groups present.

- MurA, UDP-N-acetylglucosamine enolpyruvyl transferase (COG0766; EC 2.5.1.7): CYLST_RS01755 (WP_085960565.1, 457 aa)
  phosphoenolpyruvate + UDP-N-acetyl-alpha-D-glucosamine = UDP-N-acetyl-3-O-(1-carboxyvinyl)-alpha-D-glucosamine + phosphate
- MurB, UDP-N-acetylmuramate dehydrogenase (COG0812; 1.3.1.98): CYLST_RS25520 (WP_015210630.1, 333 aa)
  UDP-N-acetyl-alpha-D-muramate + NADP(+) = UDP-N-acetyl-3-O-(1-carboxyvinyl)-alpha-D-glucosamine + NADPH + H(+)
- MurC, UDP-N-acetylmuramate-alanine ligase (COG0773; EC 6.3.2.8): CYLST_RS25525 (WP_015210631.1, 485 aa)
  UDP-N-acetyl-alpha-D-muramate + L-alanine + ATP = UDP-N-acetyl-alpha-D-muramoyl-L-alanine + ADP + phosphate + H(+)
- MurD, UDP-N-acetylmuramoylalanine-D-glutamate ligase (COG0771; EC 6.3.2.9): CYLST_RS09990 (WP_015207597.1, 456 aa)
  UDP-N-acetyl-alpha-D-muramoyl-L-alanine + D-glutamate + ATP = UDP-N-acetyl-alpha-D-muramoyl-L-alanyl-D-glutamate + ADP + phosphate + H(+)
- MurE, UDP-N-acetylmuramyl tripeptide synthase (COG0769; EC 6.3.2.13): CYLST_RS06200 (WP_015206845.1, 452 aa), CYLST_RS15380 (WP_015208645.1, 495 aa), CYLST_RS24320 (WP_015210400.1, 901 aa)
  UDP-N-acetyl-alpha-D-muramoyl-L-alanyl-D-glutamate + meso-2,6-diaminopimelate + ATP = UDP-N-acetyl-alpha-D-muramoyl-L-alanyl-gamma-D-glutamyl-meso-2,6-diaminopimelate + ADP + phosphate + H(+)
- MurF, UDP-N-acetylmuramyl pentapeptide synthase (COG0770; EC 6.3.2.10): CYLST_RS04620 (WP_015206545.1, 451 aa)
  UDP-N-acetyl-alpha-D-muramoyl-L-alanyl-gamma-D-glutamyl-L-lysine + D-alanyl-D-alanine + ATP = UDP-N-acetyl-alpha-D-muramoyl-L-alanyl-gamma-D-glutamyl-L-lysyl-D-alanyl-D-alanine + ADP + phosphate + H(+)
- Rfe, UDP-N-acetylmuramyl pentapeptide phosphotransferase/UDP-N-acetylglucosamine-1-phosphate transferase (COG0472; EC 2.7.8.13): CYLST_RS09765 (WP_015207553.1, 360 aa), CYLST_RS15220 (WP_015208612.1, 348 aa), CYLST_RS23425 (WP_041233232.1, 367 aa)
  UDP-N-acetyl-alpha-D-muramoyl-L-alanyl-gamma-D-glutamyl-L-lysyl-D-alanyl-D-alanine + di-trans,octa-cis-undecaprenyl phosphate = Mur2Ac(oyl-L-Ala-gamma-D-Glu-L-Lys-D-Ala-D-Ala)-di-trans,octa-cis-undecaprenyl diphosphate + UMP
- MurG, UDP-N-acetylglucosamine:LPS N-acetylglucosamine transferase (COG0707; EC 2.4.1.227): CYLST_RS19320 (WP_015209416.1, 360 aa)
  Mur2Ac(oyl-L-Ala-gamma-D-Glu-L-Lys-D-Ala-D-Ala)-di-trans,octa-cis-undecaprenyl diphosphate + UDP-N-acetyl-alpha-D-glucosamine = beta-D-GlcNAc-(1->4)-Mur2Ac(oyl-L-Ala-gamma-D-Glu-L-Lys-D-Ala-D-Ala)-di-trans,octa-cis-undecaprenyl diphosphate + UDP + H(+)
- MurI, Glutamate racemase (COG0796; EC 5.1.1.3): CYLST_RS23180 (WP_015210176.1, 294 aa)
  L-glutamate = D-glutamate
- DdlA, D-alanine-D-alanine ligase (COG1181; EC 6.3.2.4): CYLST_RS04660 (WP_015206553.1, 359 aa), CYLST_RS06420 (WP_015206886.1, 342 aa), CYLST_RS13360 (WP_015208260.1, 340 aa), CYLST_RS15885 (WP_015208745.1, 636 aa), CYLST_RS24320 (WP_015210400.1, 901 aa)
  2 D-alanine + ATP = D-alanyl-D-alanine + ADP + phosphate + H(+)
- Alr, Alanine racemase (COG0787; EC 5.1.1.1): CYLST_RS19650 (WP_015209485.1, 396 aa)
  L-alanine = D-alanine
